Organism: Aegilops tauschii
Source: MapMan bin assignment (PLAZA 5.0)

Genes assigned to this bin (1):
- AET0Gv20024400

MapMan bin: Coenzyme metabolism > iron-sulfur cluster assembly machinery > mitochondrial ISC system > transfer phase > assembly factor (IBA57)
Identifier: 7.11.2.2.4
Parent bin: Coenzyme metabolism > iron-sulfur cluster assembly machinery > mitochondrial ISC system > transfer phase
